Organism: Mus musculus (translated from human by orthology)
Modification: phosphorylation

Substrates and sites (the sources may list a subunit or partner of the modifying enzyme):
Adrb2: Ser355 [PhosphoSite]; Ser355 [PhosphoSite, phosphoELM]; Ser356 [PhosphoSite]; Ser356 [PhosphoSite, phosphoELM]
Bdkrb2: Ser367 [HPRD, KEA, PhosphoSite, SIGNOR, phosphoELM; PMID 11517230]; Ser374 [HPRD, KEA, PhosphoSite, SIGNOR, dbPTM, phosphoELM; PMID 11517230]; Ser376 [HPRD, KEA, PhosphoSite, SIGNOR, dbPTM, phosphoELM; PMID 11517230]
Ccr5: Ser338 [HPRD, PhosphoSite, phosphoELM]; Ser344 [HPRD, PhosphoSite, phosphoELM]; Ser351 [HPRD, PhosphoSite, phosphoELM]
Chrm2: Ser232 [PhosphoSite, phosphoELM]; Ser234 [PhosphoSite, phosphoELM]; Thr271 [PhosphoSite, phosphoELM]; Ser282 [PhosphoSite, phosphoELM]; Ser283 [PhosphoSite, phosphoELM]; Ser286 [PhosphoSite, phosphoELM]; Thr287 [PhosphoSite, phosphoELM]; Ser288 [PhosphoSite, phosphoELM]; Ser290 [PhosphoSite, phosphoELM]; Ser294 [PhosphoSite, phosphoELM]; Thr302 [PhosphoSite, phosphoELM]; Thr307 [PhosphoSite, phosphoELM]; Ser309 [PhosphoSite, phosphoELM]; Thr310 [PhosphoSite, phosphoELM]; Ser311 [PhosphoSite, phosphoELM]
Cxcr4: Ser331 [PhosphoSite, REACH, Sparser, dbPTM; PMID 28328745, 33249087, 19116316, 20048153]; Ser332 [PhosphoSite, dbPTM; PMID 19116316, 20048153]; Ser346 [PhosphoSite, REACH, RLIMS-P, dbPTM; PMID 20048153, 32764981, 33249087]
[this protein]: Ser484 [HPRD, KEA, PhosphoSite, SIGNOR, phosphoELM; PMID 10334944, 18669648, 18691976, 17081983]; Thr485 [HPRD, KEA, PhosphoSite, RLIMS-P, SIGNOR, phosphoELM; PMID 10334944, 18669648, 17081983]
Ltb4r: Thr308 [HPRD, KEA, PhosphoSite, SIGNOR, phosphoELM; PMID 12077128, 20058876]
Mc4r: Thr312 [HPRD, PhosphoSite, phosphoELM]; Ser329 [HPRD, PhosphoSite, phosphoELM]; Ser330 [HPRD, PhosphoSite, phosphoELM]
Nherf1: Ser285 [HPRD, KEA, PhosphoSite, SIGNOR, phosphoELM; PMID 15302935, 18088087, 18452278, 18669648, 19413330, 19664995, 20166139, 10446210]
Oprk1: Ser356 [PhosphoSite]; Thr357 [PhosphoSite]; Thr363 [PhosphoSite]; Ser369 [PhosphoSite]
Snca: Ser9 [HPRD, KEA; PMID 10852916]

Enzyme: Grk6